Phytohormone action > jasmonic acid > biosynthesis > allene oxidase synthase (AOS)
Vaccinium macrocarpon, MapMan bin assignment (PLAZA 5.0)

Identifier: 11.7.1.3
Parent bin: Phytohormone action > jasmonic acid > biosynthesis

Genes assigned to this bin (2):
- vmacro04482
- vmacro21594
